EMBL GEMs Desulfohalobium retbaense DSM 5692: Vitamins and Cofactor Biosynthesis
Organism: Desulfohalobium retbaense DSM 5692
9 reactions and 8 genes.
The model file names no subsystems; reactions are grouped by the subsystem or pathway that their identifiers have in BiGG, VMH, KEGG or MetaCyc, so a group may be only a fragment of its pathway.

1. Futalosine synthase
   Chorismate + H+ + IMP + Phosphoenolpyruvate => CO2 + 2 Phosphate + Pyruvate + Futalosine  (cytosol)
   Genes: WP_015752111.1

2. Futalosine hydrolase, EC 3.2.2.26
   H2O + Futalosine => Hypoxanthine + De-hypoxanthine futalosine  (cytosol)
   Genes: WP_015752830.1

3. Dehypoxanthinylfutalosine cyclase
   2 S-Adenosyl-L-methionine + 2 Flavodoxin reduced + De-hypoxanthine futalosine => 2 5'-Deoxyadenosine + 2 Flavodoxin semi oxidized + 2 L-Methionine + Cyclic de-hypoxanthine futalosine  (cytosol)
   Genes: WP_015750610.1 or WP_041281913.1

4. 1,4-dihydroxy-6-naphthoate synthase
   Cyclic de-hypoxanthine futalosine => 1,4-Dihydroxy-2-naphthoate + D-Glyceraldehyde  (cytosol)
   Genes: WP_015752829.1

5. Hydroxymethylpyrimidine kinase (CTP)
   4-Amino-5-hydroxymethyl-2-methylpyrimidine + CTP => 4-Amino-2-methyl-5-phosphomethylpyrimidine + CDP + H+  (cytosol)
   Genes: WP_015752719.1

6. Hydroxymethylpyrimidine kinase (UTP)
   4-Amino-5-hydroxymethyl-2-methylpyrimidine + UTP => 4-Amino-2-methyl-5-phosphomethylpyrimidine + H+ + UDP  (cytosol)
   Genes: WP_015752719.1

7. Hydroxymethylpyrimidine kinase (GTP)
   4-Amino-5-hydroxymethyl-2-methylpyrimidine + GTP => 4-Amino-2-methyl-5-phosphomethylpyrimidine + GDP + H+  (cytosol)
   Genes: WP_015752719.1

8. 2C-methyl-D-erythritol 2,4 cyclodiphosphate dehydratase
   2-C-methyl-D-erythritol 2,4-cyclodiphosphate + H+ + Ferredoxin (reduced form 4:2) => 1-hydroxy-2-methyl-2-(E)-butenyl 4-diphosphate + H2O + Ferredoxin (oxidized form 4:2)  (cytosol)
   Genes: WP_015752191.1

9. Phosphopantothenate-cysteine ligase, EC 6.3.2.5
   D-4'-Phosphopantothenate + CTP + L-Cysteine => N-((R)-4-Phosphopantothenoyl)-L-cysteine + CDP + H+ + Phosphate  (cytosol)
   Genes: WP_015752913.1

Genes: WP_015752829.1, WP_015750610.1, WP_041281913.1, WP_015752830.1, WP_015752111.1, WP_015752719.1, WP_015752191.1, WP_015752913.1